Cell wall organisation > cell wall proteins > hydroxyproline-rich glycoprotein activities > extensin activities > extensin glycosylation > hydroxyproline beta-1,4-arabinosyltransferase (HPAT)
Beta vulgaris subsp. vulgaris, MapMan bin assignment (MapMan store resource 534)

Identifier: 21.4.1.3.3.2
Parent bin: Cell wall organisation > cell wall proteins > hydroxyproline-rich glycoprotein activities > extensin activities > extensin glycosylation

Genes assigned to this bin (4):
- bv2_030960_kagn
- bv2_041690_josd
- bv4_073690_gzoz
- bv4_073700_zcfz
